Organism: Microbulbifer yueqingensis. Proteins placed by automatic annotation (unreviewed entries).

Sub-pathway: L-alanine and anthranilate from L-kynurenine
Step 1 of 1: kynureninase (EC 3.7.1.3). Genes: kynU (SAMN05216212_0089, A0A1G8UE76)
  L-kynurenine + H2O = anthranilate + L-alanine + H(+) [RHEA:16813]
  3-hydroxy-L-kynurenine + H2O = 3-hydroxyanthranilate + L-alanine + H(+) [RHEA:25143]

Pathway: L-kynurenine degradation (amino-acid degradation) in Microbulbifer yueqingensis.
